Chromatin organisation > nucleosome remodeling > SWI/SNF chromatin remodeling complexes > plant-specific components > component LUH
Sequoiadendron giganteum, MapMan bin assignment (PLAZA 5.0)

Identifier: 12.4.1.3.4
Parent bin: Chromatin organisation > nucleosome remodeling > SWI/SNF chromatin remodeling complexes > plant-specific components

Genes assigned to this bin (3):
- SEGI_13837
- SEGI_26086
- SEGI_36420
